Protoheme biosynthesis in Oidiodendron maius Zn

Class: Porphyrin-containing compound metabolism. Proteins placed by automatic annotation (unreviewed entries).

Sub-pathway: protoheme from protoporphyrin-IX
Step 1 of 1: protoporphyrin ferrochelatase (EC 4.98.1.1). Genes: OIDMADRAFT_151668 (A0A0C3E0H1)
  heme b + 2 H(+) = protoporphyrin IX + Fe(2+) [RHEA:22584]
